Solute transport > carrier-mediated transport > DMT superfamily > NST-TPT group > nucleotide sugar transporter (UUAT)
Spirodela polyrhiza, MapMan bin assignment (PLAZA 5.0)

Identifier: 24.2.1.1.11
Parent bin: Solute transport > carrier-mediated transport > DMT superfamily > NST-TPT group

Genes assigned to this bin (3):
- Spipo22G0033100
- Spipo29G0019500
- Spipo17G0019500
